# Glycolysis / Gluconeogenesis - Facklamia hominis
KEGG pathway fhm00010
Organism: Facklamia hominis (Prokaryotes > Bacteria > Bacilli > Facklamia)
Genes are placed on KEGG's reference pathway by orthology. The organism may not use every step.
Class: Metabolism > Carbohydrate metabolism

Pyruvate oxidation, pyruvate => acetyl-CoA (module M00307, complete in this genome)
(1) Pyruvate + Thiamin diphosphate => 2-(alpha-Hydroxyethyl)thiamine diphosphate. Pyruvate + Thiamin diphosphate <=> 2-(alpha-Hydroxyethyl)thiamine diphosphate + CO2 (R00014, EC 1.2.4.1). Catalysed by pyruvate dehydrogenase E1 component subunit alpha: pdhA (R0V13_06600); pyruvate dehydrogenase E1 component subunit beta: R0V13_06595.
(2) 2-(alpha-Hydroxyethyl)thiamine diphosphate + Enzyme N6-(lipoyl)lysine <=> [Dihydrolipoyllysine-residue acetyltransferase] S-acetyldihydrolipoyllysine + Thiamin diphosphate (R03270, EC 1.2.4.1). Catalysed by pyruvate dehydrogenase E1 component subunit alpha: pdhA; pyruvate dehydrogenase E1 component subunit beta: R0V13_06595.
(3) [Dihydrolipoyllysine-residue acetyltransferase] S-acetyldihydrolipoyllysine <=> Acetyl-CoA + Enzyme N6-(dihydrolipoyl)lysine. Acetyl-CoA + Enzyme N6-(dihydrolipoyl)lysine <=> CoA + [Dihydrolipoyllysine-residue acetyltransferase] S-acetyldihydrolipoyllysine (R02569, EC 2.3.1.12). Catalysed by pyruvate dehydrogenase E2 component (dihydrolipoyllysine-residue acetyltransferase): R0V13_06590.
Alternative to steps 1-3: Pyruvate => Acetyl-CoA. Pyruvate + CoA + NAD+ <=> Acetyl-CoA + CO2 + NADH + H+ (R00209, EC 1.2.1.104). Catalysed by pyruvate dehydrogenase E1 component subunit alpha: pdhA; pyruvate dehydrogenase E1 component subunit beta: R0V13_06595; dihydrolipoyl dehydrogenase: lpdA (R0V13_06585); pyruvate dehydrogenase E2 component (dihydrolipoyllysine-residue acetyltransferase): R0V13_06590.
(4) Enzyme N6-(dihydrolipoyl)lysine <=> Enzyme N6-(lipoyl)lysine. Enzyme N6-(dihydrolipoyl)lysine + NAD+ <=> Enzyme N6-(lipoyl)lysine + NADH + H+ (R07618, EC 1.8.1.4). Catalysed by dihydrolipoyl dehydrogenase: lpdA.

Gluconeogenesis, oxaloacetate => fructose-6P (module M00003, partly present)
(1) Oxaloacetate => Phosphoenolpyruvate. Reaction R00431 or R00726 or R00341. No gene is listed for this step.
(2) Phosphoenolpyruvate <=> 2-Phospho-D-glycerate. 2-Phospho-D-glycerate <=> Phosphoenolpyruvate + H2O (R00658, EC 4.2.1.11). Catalysed by enolase 1/2/3: eno (R0V13_02330).
(3) 2-Phospho-D-glycerate <=> 3-Phospho-D-glycerate (R01518, EC 5.4.2.11, 5.4.2.12). Catalysed by 2,3-bisphosphoglycerate-dependent phosphoglycerate mutase: gpmA (R0V13_01875); 2,3-bisphosphoglycerate-independent phosphoglycerate mutase: apgM (R0V13_04435).
(4) 3-Phospho-D-glycerate <=> 3-Phospho-D-glyceroyl phosphate. ATP + 3-Phospho-D-glycerate <=> ADP + 3-Phospho-D-glyceroyl phosphate (R01512, EC 2.7.2.3). Catalysed by phosphoglycerate kinase: R0V13_02320.
(5) 3-Phospho-D-glyceroyl phosphate <=> D-Glyceraldehyde 3-phosphate. D-Glyceraldehyde 3-phosphate + Orthophosphate + NAD+ <=> 3-Phospho-D-glyceroyl phosphate + NADH + H+ (R01061, EC 1.2.1.12). Catalysed by glyceraldehyde 3-phosphate dehydrogenase (phosphorylating): gap (R0V13_02315).
(6) D-Glyceraldehyde 3-phosphate <=> Glycerone phosphate (R01015, EC 5.3.1.1). Catalysed by triosephosphate isomerase (TIM): tpiA (R0V13_02325).
(7) Glycerone phosphate + D-Glyceraldehyde 3-phosphate <=> D-Fructose 1,6-bisphosphate. Reaction R01068. No gene is listed for this step.
(8) D-Fructose 1,6-bisphosphate => D-Fructose 6-phosphate. D-Fructose 1,6-bisphosphate + H2O <=> D-Fructose 6-phosphate + Orthophosphate (R00762, EC 3.1.3.11). Catalysed by fructose-1,6-bisphosphatase III: R0V13_04235.

Further reactions
D-Fructose 6-phosphate => D-Fructose 1,6-bisphosphate. ATP + D-Fructose 6-phosphate <=> ADP + D-Fructose 1,6-bisphosphate (R00756, EC 2.7.1.11). Catalysed by 6-phosphofructokinase 1: R0V13_05275.
alpha-D-Glucose <=> beta-D-Glucose (R01602, EC 5.1.3.3). Catalysed by aldose 1-epimerase: R0V13_06960.
Pyruvate <=> Phosphoenolpyruvate. ATP + Pyruvate + Orthophosphate <=> AMP + Phosphoenolpyruvate + Diphosphate (R00206, EC 2.7.9.1). Catalysed by pyruvate, orthophosphate dikinase: ppdK (R0V13_09910).
D-Glucose 1-phosphate <=> alpha-D-Glucose 6-phosphate (R00959, EC 5.4.2.2). Catalysed by phosphoglucomutase: R0V13_10075.

Modules complete in this genome
Pyruvate oxidation, pyruvate => acetyl-CoA (M00307)
